A KEGG organism pathway
Organism: Marivita sp. tig00000067 (Prokaryotes > Bacteria > Alphaproteobacteria > Marivita)
Projected from a reference pathway through KEGG orthologs, so not all of it need apply to this organism.

Reactions
  4-Amino-5-hydroxymethyl-2-methylpyrimidine diphosphate + 2-(2-Carboxy-4-methylthiazol-5-yl)ethyl phosphate => Thiamin monophosphate. 4-Amino-5-hydroxymethyl-2-methylpyrimidine diphosphate + 2-(2-Carboxy-4-methylthiazol-5-yl)ethyl phosphate <=> Thiamin monophosphate + Diphosphate + CO2 (R10712, EC 2.5.1.3). Catalysed by thiamine-phosphate pyrophosphorylase: ACMVPR_05980.
  Glycine => Iminoglycine. Glycine + Oxygen <=> Iminoglycine + Hydrogen peroxide (R07463, EC 1.4.3.19). Catalysed by glycine oxidase: ACMVPR_19380.
  Thiamin monophosphate => Thiamine. Thiamin monophosphate + H2O <=> Thiamine + Orthophosphate (R02135, EC 3.1.3.100). Catalysed by ribosome biogenesis GTPase / thiamine phosphate phosphatase: rsgA (ACMVPR_03935).
  Thiamine => Thiamin diphosphate. ATP + Thiamine <=> AMP + Thiamin diphosphate (R00619, EC 2.7.6.2). Catalysed by thiamine pyrophosphokinase: ACMVPR_02080.
  4-Amino-5-hydroxymethyl-2-methylpyrimidine diphosphate + 4-Methyl-5-(2-phosphooxyethyl)thiazole => Thiamin monophosphate. 4-Amino-5-hydroxymethyl-2-methylpyrimidine diphosphate + 4-Methyl-5-(2-phosphooxyethyl)thiazole <=> Diphosphate + Thiamin monophosphate (R03223, EC 2.5.1.3). Catalysed by thiamine-phosphate pyrophosphorylase: ACMVPR_05980.
  Thiamin diphosphate => Thiamin monophosphate. Thiamin diphosphate + H2O <=> Thiamin monophosphate + Orthophosphate (R00615, EC 3.6.1.-). Catalysed by ribosome biogenesis GTPase / thiamine phosphate phosphatase: rsgA.
  Thiamin diphosphate => Thiamin triphosphate. Thiamin diphosphate + ADP <=> Thiamin triphosphate + AMP (R11319, EC 2.7.4.3). Catalysed by adenylate kinase: ACMVPR_10420, ACMVPR_21775.
  D-Glyceraldehyde 3-phosphate + Pyruvate => 1-Deoxy-D-xylulose 5-phosphate. Pyruvate + D-Glyceraldehyde 3-phosphate <=> 1-Deoxy-D-xylulose 5-phosphate + CO2 (R05636, EC 2.2.1.7). Catalysed by 1-deoxy-D-xylulose-5-phosphate synthase: dxs (ACMVPR_14060), dxs (ACMVPR_17185).
  [Enzyme]-cysteine + L-Cysteine => [Enzyme]-S-sulfanylcysteine. [Enzyme]-cysteine + L-Cysteine <=> [Enzyme]-S-sulfanylcysteine + L-Alanine (R07460, EC 2.8.1.7). Catalysed by cysteine desulfurase: ACMVPR_07290.

Name of this pathway: Thiamine metabolism - Marivita sp. tig00000067
KEGG pathway matg00730
Class: Metabolism > Metabolism of cofactors and vitamins
